Pathway: Caffeine metabolism - Danaus plexippus (monarch butterfly)
KEGG pathway dpl00232
Organism: Danaus plexippus (monarch butterfly) (Eukaryotes > Animals > Insects > Lepidoptera)
Projected from a reference pathway through KEGG orthologs, so not all of it need apply to this organism.
Class: Metabolism > Biosynthesis of other secondary metabolites

## Reactions
- 1-Methylxanthine => 1-Methyluric acid. 1-Methylxanthine + H2O + Oxygen <=> 1-Methyluric acid + Hydrogen peroxide (R07942, EC 1.17.3.2). Catalysed by xanthine dehydrogenase/oxidase: KGM_200223, KGM_204714, KGM_205480, KGM_205813, KGM_205814, KGM_208006, KGM_210883.
- 1,3,7-Trimethyluric acid => 3,6,8-Trimethylallantoin. 1,3,7-Trimethyluric acid + Oxygen + 2 H2O <=> 3,6,8-Trimethylallantoin + CO2 + Hydrogen peroxide (R07981, EC 1.7.3.3). Catalysed by urate oxidase: KGM_214269.
- 1,7-Dimethylxanthine => 1,7-Dimethyluric acid. 1,7-Dimethylxanthine + Oxygen + H2O <=> 1,7-Dimethyluric acid + Hydrogen peroxide (R07977, EC 1.17.3.2). Catalysed by xanthine dehydrogenase/oxidase: KGM_200223, KGM_204714, KGM_205480, KGM_205813, KGM_205814, KGM_208006, KGM_210883.
- Theobromine => 3,7-Dimethyluric acid. Theobromine + H2O + Oxygen <=> 3,7-Dimethyluric acid + Hydrogen peroxide (R07978, EC 1.17.3.2). Catalysed by xanthine dehydrogenase/oxidase: KGM_200223, KGM_204714, KGM_205480, KGM_205813, KGM_205814, KGM_208006, KGM_210883.
- 7-Methylxanthine => 7-Methyluric acid. 7-Methylxanthine + Oxygen + H2O <=> 7-Methyluric acid + Hydrogen peroxide (R07979, EC 1.17.3.2). Catalysed by xanthine dehydrogenase/oxidase: KGM_200223, KGM_204714, KGM_205480, KGM_205813, KGM_205814, KGM_208006, KGM_210883.
